Organism: Sorghum bicolor
Source: MapMan bin assignment (PLAZA 5.0)

Subgroup 1 (7):
LOC8057776, LOC8072550, LOC8074234, LOC8084921, LOC8084930, LOC8085292, Sobic.006G055600

Subgroup 2 (14):
- LOC110430211 (dnaJ protein homolog)
- LOC110430617 (chaperone protein dnaJ 10-like)
- LOC110436985 (chaperone protein dnaJ 10-like)
- LOC8054751 (chaperone protein dnaJ 10)
- LOC8059148 (chaperone protein dnaJ 10)
- LOC8062202 (dnaJ protein homolog)
- LOC8068288 (dnaJ homolog subfamily B member 1)
- LOC8068880 (chaperone protein dnaJ 10)
- LOC8069861 (dnaJ homolog subfamily B member 1)
- LOC8073959 (dnaJ protein homolog)
- LOC8074590 (dnaJ homolog subfamily B member 4)
- LOC8077545 (dnaJ homolog subfamily B member 1)
- LOC8080857 (dnaJ homolog subfamily B member 4)
- LOC8083362 (dnaJ protein homolog 2)

Nucleotide exchange factor (2):
- LOC8057354 (hsp70 nucleotide exchange factor fes1)
- LOC8081516 (uncharacterized LOC8081516)

Nucleotide exchange factor (5):
LOC8060552 LOC8085427 LOC110432970 LOC8066797 LOC8068368

MapMan bin: Protein homeostasis > protein quality control > cytosolic  Hsp70 chaperone system
Identifier: 19.1.5
Parent bin: Protein homeostasis > protein quality control
Child terms with annotated genes: Protein homeostasis > protein quality control > cytosolic  Hsp70 chaperone system > chaperone (Hsp70) (7); Protein homeostasis > protein quality control > cytosolic  Hsp70 chaperone system > co-chaperone (Hsp40) (14); Protein homeostasis > protein quality control > cytosolic  Hsp70 chaperone system > nucleotide exchange factor (FES1) (2); Protein homeostasis > protein quality control > cytosolic  Hsp70 chaperone system > nucleotide exchange factor (BAG) (5)
